One subsystem of AGORA2 Succiniclasticum ruminis DSM 11005, a genome-scale metabolic model of Succiniclasticum ruminis DSM 11005, version 2.01: 42 reactions and 19 genes.

1. glucosamine-1-phosphate N-acetyltransferase, EC 2.3.1.157
   Acetyl-CoA + D-Glucosamine 1-phosphate => N-Acetyl-D-glucosamine 1-phosphate + CoA + H+  (cytosol)
   Genes: (BLQ46_RS01315 or BLQ46_RS06850) and BLQ46_RS01315

2. Hexadecanoyl(palmitoyl)-glycerol-3-phosphate O-acyltransferase
   Glycerol 3-phosphate + fa6coa,Iso-C16:0 CoA Isohexadecanoyl-CoA <=> 1-hexadecanoyl-sn-glycerol 3-phosphate + CoA  (cytosol)
   Genes: BLQ46_RS09915 and BLQ46_RS12175

3. isoheptadecanoyl-UDP-glucosyltransferase (monoglucosyl)
   1,2-Diisoheptadecanoyl-sn-glycerol + UDPglucose <=> H+ + Monoglucosyl-1,2 diisoheptadecanoylglycerol + UDP  (cytosol)
   Genes: BLQ46_RS03970

4. isoheptadecanoyl-UDP-glucosyltransferase (diglucosyl)
   Monoglucosyl-1,2 diisoheptadecanoylglycerol + UDPglucose <=> Diglucosyl-1,2 diisoheptadecanoylglycerol + H+ + UDP  (cytosol)
   Genes: BLQ46_RS03970

5. isopentadecanoyl-UDP-glucosyltransferase (monoglucosyl)
   1,2-Diisopentadecanoyl-sn-glycerol + UDPglucose <=> H+ + Monoglucosyl-1,2 diisopentadecanoylglycerol + UDP  (cytosol)
   Genes: BLQ46_RS03970

6. isopentadecanoyl-UDP-glucosyltransferase (diglucosyl)
   Monoglucosyl-1,2 diisopentadecanoylglycerol + UDPglucose <=> Diglucosyl-1,2 diisopentadecanoylglycerol + H+ + UDP  (cytosol)
   Genes: BLQ46_RS03970

7. isotetradecanoyl-UDP-glucosyltransferase (monoglucosyl)
   1,2-Diisotetradecanoyl-sn-glycerol + UDPglucose <=> H+ + Monoglucosyl-1,2 diisotetradecanoylglycerol + UDP  (cytosol)
   Genes: BLQ46_RS03970

8. isotetradecanoyl-UDP-glucosyltransferase (diglucosyl)
   Monoglucosyl-1,2 diisotetradecanoylglycerol + UDPglucose <=> Diglucosyl-1,2 diisotetradecanoylglycerol + H+ + UDP  (cytosol)
   Genes: BLQ46_RS03970

9. isohexadecanoyl-UDP-glucosyltransferase (monoglucosyl)
   1,2-Diisohexadecanoyl-sn-glycerol + UDPglucose <=> H+ + Monoglucosyl-1,2 diisohexadecanoylglycerol + UDP  (cytosol)
   Genes: BLQ46_RS03970

10. isohexadecanoyl-UDP-glucosyltransferase (diglucosyl)
   Monoglucosyl-1,2 diisohexadecanoylglycerol + UDPglucose <=> Diglucosyl-1,2 diisohexadecanoylglycerol + H+ + UDP  (cytosol)
   Genes: BLQ46_RS03970

11. Myristoyl-UDP-glucosyltransferase monoglucosyl
   1,2-Diacyl-sn-glycerol (ditetradecanoyl, n-C14:0) + UDPglucose <=> H+ + Monoglucosyl-1,2 dimyristoylglycerol + UDP  (cytosol)
   Genes: BLQ46_RS03970

12. Myristoyl-UDP-glucosyltransferase diglucosyl
   Monoglucosyl-1,2 dimyristoylglycerol + UDPglucose <=> Diglucosyl-1,2 dimyristoylglycerol + H+ + UDP  (cytosol)
   Genes: BLQ46_RS03970

13. phosphoglucosamine mutase, EC 5.4.2.10
   D-Glucosamine 1-phosphate <=> D-Glucosamine 6-phosphate  (cytosol)
   Genes: BLQ46_RS06845

14. Palmitoyl-UDP-glucosyltransferase monoglucosyl
   1,2-Diacyl-sn-glycerol (dihexadecanoyl, n-C16:0) + UDPglucose <=> H+ + Monoglucosyl-1,2 dipalmitoylglycerol + UDP  (cytosol)
   Genes: BLQ46_RS03970

15. Palmitoyl-UDP-glucosyltransferase diglucosyl
   Monoglucosyl-1,2 dipalmitoylglycerol + UDPglucose <=> Diglucosyl-1,2 dipalmitoylglycerol + H+ + UDP  (cytosol)
   Genes: BLQ46_RS03970

16. Stearoyl-glycerol-3-phosphate O-acyltransferase
   Glycerol 3-phosphate + Stearoyl-CoA (n-C18:0CoA) => 1-octadecanoyl-sn-glycerol 3-phosphate + CoA  (cytosol)
   Genes: BLQ46_RS12175 and BLQ46_RS09915

17. Stearoyl-UDP-glucosyltransferase monoglucosyl
   1,2-Diacyl-sn-glycerol (dioctadecanoyl, n-C18:0) + UDPglucose => H+ + Monoglucosyl-1,2 distearoylglycerol + UDP  (cytosol)
   Genes: BLQ46_RS03970

18. Stearoyl-UDP-glucosyltransferase diglucosyl
   Monoglucosyl-1,2 distearoylglycerol + UDPglucose => Diglucosyl-1,2 distearoylglycerol + H+ + UDP  (cytosol)
   Genes: BLQ46_RS03970

19. Tetradecanoyl-CoA(myristoyl)-glycerol-3-phosphate O-acyltransferase
   Glycerol 3-phosphate + Tetradecanoyl-CoA (n-C14:0CoA) <=> 1-tetradecanoyl-sn-glycerol 3-phosphate + CoA  (cytosol)
   Genes: BLQ46_RS12175 and BLQ46_RS09915

20. DTDP-4-Dehydrorhamnose 3, 5-Epimerase, EC 5.1.3.13
   dTDP-4-dehydro-6-deoxy-alpha-D-glucose(2-) => dTDP-4-dehydro-6-deoxy-L-mannose(2-)  (cytosol)
   Genes: BLQ46_RS00550 or BLQ46_RS01200

21. myristoyl-lipoteichoic acid synthesis (n=24), linked, N-acetylglucosamine substituted, EC 2.7.8.-
   Myristoyllipoteichoic acid (n=24), linked, unsubstituted + 24 UDP-N-acetyl-alpha-D-glucosamine(2-) <=> 24 H+ + Myristoyllipoteichoic acid (n=24), linked, N-acetyl-D-glucosamine + 24 UDP  (cytosol)
   Genes: BLQ46_RS01380

22. palmitoyl-lipoteichoic acid synthesis (n=24), linked, N-acetylglucosamine substituted, EC 2.7.8.-
   Palmitoyllipoteichoic acid (n=24), linked, unsubstituted + 24 UDP-N-acetyl-alpha-D-glucosamine(2-) <=> 24 H+ + Palmitoyllipoteichoic acid (n=24), linked, N-acetyl-D-glucosamine + 24 UDP  (cytosol)
   Genes: BLQ46_RS01380

23. stearoyl-lipoteichoic acid synthesis (n=24), linked, N-acetylglucosamine substituted, EC 2.7.8.-
   Stearoyllipoteichoic acid (n=24), linked, unsubstituted + 24 UDP-N-acetyl-alpha-D-glucosamine(2-) <=> 24 H+ + Stearoyllipoteichoic acid (n=24), linked, N-acetyl-D-glucosamine + 24 UDP  (cytosol)
   Genes: BLQ46_RS01380

24. anteisopentadecanoyl-lipoteichoic acid synthesis (n=24), linked, N-acetylglucosamine substituted, EC 2.7.8.-
   Anteisopentadecanoyllipoteichoic acid (n=24), linked, unsubstituted + 24 UDP-N-acetyl-alpha-D-glucosamine(2-) <=> Anteisopentadecanoyllipoteichoic acid (n=24), linked, N-acetyl-D-glucosamine + 24 H+ + 24 UDP  (cytosol)
   Genes: BLQ46_RS01380

25. anteisoheptadecanoyl-lipoteichoic acid synthesis (n=24), linked, N-acetylglucosamine substituted, EC 2.7.8.-
   Anteisoheptadecanoyllipoteichoic acid (n=24), linked, unsubstituted + 24 UDP-N-acetyl-alpha-D-glucosamine(2-) <=> Anteisoheptadecanoyllipoteichoic acid (n=24), linked, N-acetyl-D-glucosamine + 24 H+ + 24 UDP  (cytosol)
   Genes: BLQ46_RS01380

26. isotetradecanoyl-lipoteichoic acid synthesis (n=24), linked, N-acetylglucosamine substituted, EC 2.7.8.-
   Isotetradecanoyllipoteichoic acid (n=24), linked, unsubstituted + 24 UDP-N-acetyl-alpha-D-glucosamine(2-) <=> 24 H+ + Isotetradecanoyllipoteichoic acid (n=24), linked, N-acetyl-D-glucosamine + 24 UDP  (cytosol)
   Genes: BLQ46_RS01380

27. isopentadecanoyl-lipoteichoic acid synthesis (n=24), linked, N-acetylglucosamine substituted, EC 2.7.8.-
   Isopentadecanoyllipoteichoic acid (n=24), linked, unsubstituted + 24 UDP-N-acetyl-alpha-D-glucosamine(2-) <=> 24 H+ + Isopentadecanoyllipoteichoic acid (n=24), linked, N-acetyl-D-glucosamine + 24 UDP  (cytosol)
   Genes: BLQ46_RS01380

28. isohexadecanoyl-lipoteichoic acid synthesis (n=24), linked, N-acetylglucosamine substituted, EC 2.7.8.-
   Isohexadecanoyllipoteichoic acid (n=24), linked, unsubstituted + 24 UDP-N-acetyl-alpha-D-glucosamine(2-) <=> 24 H+ + Isohexadecanoyllipoteichoic acid (n=24), linked, N-acetyl-D-glucosamine + 24 UDP  (cytosol)
   Genes: BLQ46_RS01380

29. isoheptadecanoyl-lipoteichoic acid synthesis (n=24), linked, N-acetylglucosamine substituted, EC 2.7.8.-
   Isoheptadecanoyllipoteichoic acid (n=24), linked, unsubstituted + 24 UDP-N-acetyl-alpha-D-glucosamine(2-) <=> 24 H+ + Isoheptadecanoyllipoteichoic acid (n=24), linked, N-acetyl-D-glucosamine + 24 UDP  (cytosol)
   Genes: BLQ46_RS01380

30. UDP-N-acetylenolpyruvoylglucosamine reductase, EC 1.1.1.158
   H+ + NADPH + UDP-N-acetyl-3-O-(1-carboxyvinyl)-D-glucosamine => NADP+ + UDP-N-acetylmuramate  (cytosol)
   Genes: BLQ46_RS10620

31. UDP-N-acetylmuramoyl-L-alanine synthetase, EC 6.3.2.8
   L-alanine + ATP + UDP-N-acetylmuramate => ADP + H+ + phosphate + UDP-N-acetylmuramoyl-L-alanine  (cytosol)
   Genes: BLQ46_RS09770

32. UDP-N-acetylmuramoyl-L-alanyl-D-glutamate synthetase, EC 6.3.2.9
   ATP + D-Glutamate + UDP-N-acetylmuramoyl-L-alanine => ADP + H+ + phosphate + UDP-N-acetylmuramoyl-L-alanyl-D-glutamate  (cytosol)
   Genes: BLQ46_RS09780

33. UDP-N-acetylmuramoyl-L-alanyl-D-glutamyl-meso-2,6-diaminopimelate synthetase, EC 6.3.2.13
   meso-2,6-Diaminoheptanedioate + ATP + UDP-N-acetylmuramoyl-L-alanyl-D-glutamate => ADP + H+ + phosphate + UDP-N-acetylmuramoyl-L-alanyl-D-gamma-glutamyl-meso-2,6-diaminopimelate  (cytosol)
   Genes: BLQ46_RS09795

34. UDP-N-acetylmuramoyl-L-alanyl-D-glutamyl-meso-2,6-diaminopimeloyl-D-alanyl-D-alanine synthetase, EC 6.3.2.15
   D-Alanyl-D-alanine + ATP + UDP-N-acetylmuramoyl-L-alanyl-D-gamma-glutamyl-meso-2,6-diaminopimelate => ADP + H+ + phosphate + UDP-N-acetylmuramoyl-L-alanyl-D-glutamyl-meso-2,6-diaminopimeloyl-D-alanyl-D-alanine  (cytosol)

35. phospho-N-acetylmuramoyl-pentapeptide-transferase (meso-2,6-diaminopimelate), EC 2.7.8.13
   Undecaprenyl phosphate + UDP-N-acetylmuramoyl-L-alanyl-D-glutamyl-meso-2,6-diaminopimeloyl-D-alanyl-D-alanine => Undecaprenyl-diphospho-N-acetylmuramoyl-L-alanyl-D-glutamyl-meso-2,6-diaminopimeloyl-D-alanyl-D-alanine + UMP  (cytosol)
   Genes: BLQ46_RS09785

36. UDP-N-acetylglucosamine-N-acetylmuramyl-(pentapeptide)pyrophosphoryl-undecaprenol N-acetylglucosamine transferase, EC 2.4.1.227
   UDP-N-acetyl-alpha-D-glucosamine(2-) + Undecaprenyl-diphospho-N-acetylmuramoyl-L-alanyl-D-glutamyl-meso-2,6-diaminopimeloyl-D-alanyl-D-alanine => H+ + Undecaprenyl-diphospho-N-acetylmuramoyl-(N-acetylglucosamine)-L-ala-D-glu-meso-2,6-diaminopimeloyl-D-ala-D-ala + UDP  (cytosol)
   Genes: BLQ46_RS09775

37. Peptidoglycan subunit synthesis
   Peptidoglycan polymer (n-1 subunits) + H+ + Undecaprenyl-diphospho-N-acetylmuramoyl-(N-acetylglucosamine)-L-ala-D-glu-meso-2,6-diaminopimeloyl-D-ala-D-ala => Peptidoglycan polymer (n subunits) + CO2 + Undecaprenyl diphosphate  (cytosol)
   Genes: BLQ46_RS06900 or BLQ46_RS09435

38. undecaprenyl-diphosphatase, EC 3.6.1.27
   H2O + Undecaprenyl diphosphate => H+ + phosphate + Undecaprenyl phosphate  (cytosol)
   Genes: BLQ46_RS09320

39. UDP-N-acetylglucosamine:undecaprenylphosphate N-acetylglucosamine -1-phosphate transferase, EC 2.7.8.33
   UDP-N-acetyl-alpha-D-glucosamine(2-) + Undecaprenyl phosphate => UMP + Undecaprenyl diphospho N-acetyl-glucosamine  (cytosol)
   Genes: BLQ46_RS01380

40. phospho-N-acetylmuramoyl-pentapeptide-transferase (gamma-glutamate), EC 2.7.8.13
   UDP-N-acetylmuramoyl-L-alanyl-gamma-D-glutamyl-L-lysyl-D-alanyl-D-alanine + Undecaprenyl phosphate => Undecaprenyl-diphospho-N-acetylmuramoyl-L-alanyl-gamma-D-glutamyl-L-lysyl-D-alanyl-D-alanine + UMP  (cytosol)
   Genes: BLQ46_RS09785

41. UDP-N-acetylglucosamine-N-acetylmuramyl-(pentapeptide)pyrophosphoryl-undecaprenol N-acetylglucosamine transferase, EC 2.4.1.227
   Undecaprenyl-diphospho-N-acetylmuramoyl-L-alanyl-gamma-D-glutamyl-L-lysyl-D-alanyl-D-alanine + UDP-N-acetyl-alpha-D-glucosamine(2-) => H+ + Undecaprenyl-diphospho-N-acetylmuramoyl-(N-acetylglucosamine)-L-alanyl-gamma-D-glutamyl-L-lysyl-D-alanyl-D-alanine + UDP  (cytosol)
   Genes: BLQ46_RS09775

42. Undecaprenyl diphosphate synthase, EC 2.5.1.31
   Farnesyl diphosphate + 8 Isopentenyl diphosphate => 8 Diphosphate + Undecaprenyl diphosphate  (cytosol)
   Genes: BLQ46_RS10550

Subsystem: Cell wall biosynthesis